A KEGG organism pathway
Organism: Microbacterium phoenicis (Prokaryotes > Bacteria > Actinomycetota > Microbacterium)
Projected from a reference pathway through KEGG orthologs, so not all of it need apply to this organism.
Only part of this genome's gene assignments is listed here.

## Reactions
- (2S,4S)-4-Hydroxy-2,3,4,5-tetrahydrodipicolinate => 2,3,4,5-Tetrahydrodipicolinate. 2,3,4,5-Tetrahydrodipicolinate + NAD+ + H2O <=> (2S,4S)-4-Hydroxy-2,3,4,5-tetrahydrodipicolinate + NADH + H+ (R04198, EC 1.17.1.8). Catalysed by 4-hydroxy-tetrahydrodipicolinate reductase: dapB (ABCU91_07225).
- (2S,4S)-4-Hydroxy-2,3,4,5-tetrahydrodipicolinate => 2,3,4,5-Tetrahydrodipicolinate. 2,3,4,5-Tetrahydrodipicolinate + NADP+ + H2O <=> (2S,4S)-4-Hydroxy-2,3,4,5-tetrahydrodipicolinate + NADPH + H+ (R04199, EC 1.17.1.8). Catalysed by 4-hydroxy-tetrahydrodipicolinate reductase: dapB.

This pathway is Monobactam biosynthesis - Microbacterium phoenicis.
KEGG pathway mphb00261
Class: Metabolism > Biosynthesis of other secondary metabolites
